Pathway: Carbon fixation in photosynthetic organisms - Flavobacterium fluviale
KEGG pathway ffl00710
Organism: Flavobacterium fluviale (Prokaryotes > Bacteria > Bacteroidota > Flavobacterium)
Projected from a reference pathway through KEGG orthologs, so not all of it need apply to this organism.
Class: Metabolism > Energy metabolism

[CAM (Crassulacean acid metabolism), dark (module M00168, complete in this genome)]
1. Phosphoenolpyruvate + CO2 => Oxaloacetate. Orthophosphate + Oxaloacetate <=> H2O + Phosphoenolpyruvate + CO2 (R00345, EC 4.1.1.31). Catalysed by phosphoenolpyruvate carboxylase: HYN86_15250.
2. Oxaloacetate => (S)-Malate. (S)-Malate + NAD+ <=> Oxaloacetate + NADH + H+ (R00342, EC 1.1.1.37). Catalysed by malate dehydrogenase: mdh (HYN86_10580).

[Reductive pentose phosphate cycle (Calvin cycle) (module M00165, partly present)]
1. CO2 + D-Ribulose 1,5-bisphosphate => 3-Phospho-D-glycerate. Reaction R00024. No gene is listed for this step.
2. 3-Phospho-D-glycerate => 3-Phospho-D-glyceroyl phosphate. ATP + 3-Phospho-D-glycerate <=> ADP + 3-Phospho-D-glyceroyl phosphate (R01512, EC 2.7.2.3). Catalysed by phosphoglycerate kinase: pgk (HYN86_04390).
3. 3-Phospho-D-glyceroyl phosphate => D-Glyceraldehyde 3-phosphate. D-Glyceraldehyde 3-phosphate + Orthophosphate + NAD+ <=> 3-Phospho-D-glyceroyl phosphate + NADH + H+ (R01061, EC 1.2.1.12). Catalysed by glyceraldehyde 3-phosphate dehydrogenase (phosphorylating): HYN86_16075, gap (HYN86_18550), HYN86_00075, gap (HYN86_01130).
4. D-Glyceraldehyde 3-phosphate <=> Glycerone phosphate (R01015, EC 5.3.1.1). Catalysed by triosephosphate isomerase (TIM): HYN86_12505.
5. D-Glyceraldehyde 3-phosphate + Glycerone phosphate => D-Fructose 1,6-bisphosphate. D-Fructose 1,6-bisphosphate <=> Glycerone phosphate + D-Glyceraldehyde 3-phosphate (R01068, EC 4.1.2.13). Catalysed by fructose-bisphosphate aldolase, class I: HYN86_04265; fructose-bisphosphate aldolase, class II: HYN86_06780.
6. D-Fructose 1,6-bisphosphate => D-Fructose 6-phosphate. D-Fructose 1,6-bisphosphate + H2O <=> D-Fructose 6-phosphate + Orthophosphate (R00762, EC 3.1.3.11). Catalysed by fructose-1,6-bisphosphatase I: HYN86_02590.
7. D-Fructose 6-phosphate + D-Glyceraldehyde 3-phosphate <=> D-Erythrose 4-phosphate + D-Xylulose 5-phosphate (R01067, EC 2.2.1.1). Catalysed by transketolase: HYN86_00230, HYN86_00235.
8. D-Erythrose 4-phosphate + Glycerone phosphate => Sedoheptulose 1,7-bisphosphate. Sedoheptulose 1,7-bisphosphate <=> Glycerone phosphate + D-Erythrose 4-phosphate (R01829, EC 4.1.2.13). Catalysed by fructose-bisphosphate aldolase, class I: HYN86_04265; fructose-bisphosphate aldolase, class II: HYN86_06780.
9. From the product of step 7: D-Erythrose 4-phosphate + D-Fructose 6-phosphate => Sedoheptulose 7-phosphate + D-Glyceraldehyde 3-phosphate. Sedoheptulose 7-phosphate + D-Glyceraldehyde 3-phosphate <=> D-Erythrose 4-phosphate + D-Fructose 6-phosphate (R08575, EC 2.2.1.2). Catalysed by transaldolase: fsa (HYN86_18420).
10. From the product of step 8: Sedoheptulose 1,7-bisphosphate => Sedoheptulose 7-phosphate. Reaction R01845. No gene is listed for this step.
11. Sedoheptulose 7-phosphate + D-Glyceraldehyde 3-phosphate <=> D-Ribose 5-phosphate + D-Xylulose 5-phosphate (R01641, EC 2.2.1.1). Catalysed by transketolase: HYN86_00230, HYN86_00235.
12. D-Ribose 5-phosphate <=> D-Ribulose 5-phosphate (R01056, EC 5.3.1.6). Catalysed by ribose 5-phosphate isomerase B: rpiB (HYN86_04600).
13. From the product of step 11: D-Xylulose 5-phosphate => D-Ribulose 5-phosphate. D-Ribulose 5-phosphate <=> D-Xylulose 5-phosphate (R01529, EC 5.1.3.1). Catalysed by ribulose-phosphate 3-epimerase: HYN86_06650.
14. D-Ribulose 5-phosphate => D-Ribulose 1,5-bisphosphate. Reaction R01523. No gene is listed for this step.

[Further reactions]
* Oxaloacetate => Phosphoenolpyruvate. ATP + Oxaloacetate <=> ADP + Phosphoenolpyruvate + CO2 (R00341, EC 4.1.1.49). Catalysed by phosphoenolpyruvate carboxykinase (ATP): pckA (HYN86_06315).
* (S)-Malate <=> Pyruvate + CO2. (S)-Malate + NADP+ <=> Pyruvate + CO2 + NADPH + H+ (R00216, EC 1.1.1.40). Catalysed by malate dehydrogenase (oxaloacetate-decarboxylating)(NADP+): HYN86_07725.

[Modules complete in this genome]
* CAM (Crassulacean acid metabolism), dark (M00168)
